EMBL GEMs Crenotalea thermophila DSM 14807: PHAs Metabolism
Organism: Crenotalea thermophila DSM 14807
6 reactions.
The model file names no subsystems; reactions are grouped by the subsystem or pathway that their identifiers have in BiGG, VMH, KEGG or MetaCyc, so a group may be only a fragment of its pathway.

1. 3 Hydroxyacyl ACPCoA Transacylase (3HAACOAT100)
   (R)-3-Hydroxydecanoyl-[acyl-carrier protein] + CoA ⇌ Acyl carrier protein + (R)-Hydroxydecanoyl-CoA  (cytosol)

2. 3 Hydroxyacyl ACPCoA Transacylase (3HAACOAT120)
   (R)-3-Hydroxydodecanoyl-[acyl-carrier protein] + CoA ⇌ Acyl carrier protein + (R)-3-Hydroxydodecanoyl-CoA  (cytosol)

3. 3 Hydroxyacyl ACPCoA Transacylase (3HAACOAT80)
   (R)-3-Hydroxyoctanoyl-[acyl-carrier protein] + CoA ⇌ Acyl carrier protein + (R)-Hydroxyoctanoyl-CoA  (cytosol)

4. 3R  3 Hydroxyacyl CoANADP oxidoreductase (RHACOAR80), EC 1.1.1.36
   3-Oxooctanoyl-CoA + H+ + NADPH ⇌ NADP+ + (R)-Hydroxyoctanoyl-CoA  (cytosol)

5. R  Hydroxyacyl CoANADP oxidoreductase (RHACOAR120)
   3-Oxododecanoyl-CoA + H+ + NADPH ⇌ NADP+ + (R)-3-Hydroxydodecanoyl-CoA  (cytosol)

6. 3R  3 Hydroxyacyl CoANADP oxidoreductase (RHACOAR100), EC 1.1.1.36
   3-Oxodecanoyl-CoA + H+ + NADPH ⇌ NADP+ + (R)-Hydroxydecanoyl-CoA  (cytosol)